Organism: Denitratisoma oestradiolicum DSM 16959, genome GCF_902813185.1 (Betaproteobacteria); 11 of 11 orthologous groups of one pathway present.

- IlvA, Threonine deaminase (COG1171; EC 4.3.1.19): DENOEST_RS01040 (WP_145770125.1, 503 aa)
- IlvB, Acetolactate synthase large subunit (COG0028; EC 2.2.1.6): DENOEST_RS03025 (WP_145769936.1, 603 aa), DENOEST_RS03680 (WP_145770055.1, 579 aa), DENOEST_RS06915 (WP_269475902.1, 573 aa), DENOEST_RS12780 (WP_145772421.1, 554 aa), DENOEST_RS16430 (WP_145769349.1, 579 aa)
- IlvH, Acetolactate synthase small subunit (COG0440; EC 2.2.1.6): DENOEST_RS06920 (WP_145769725.1, 163 aa)
- IlvC, Ketol-acid reductoisomerase (COG0059; EC 1.1.1.86): DENOEST_RS06925 (WP_145769726.1, 338 aa)
- IlvD, Dihydroxyacid dehydratase (COG0129; EC 4.2.1.9): DENOEST_RS01490 (WP_145771432.1, 616 aa)
- LeuA, Isopropylmalate synthase (COG0119; EC 2.3.3.13): DENOEST_RS05970 (WP_145771647.1, 399 aa), DENOEST_RS06940 (WP_145769729.1, 514 aa), DENOEST_RS07595 (WP_145768823.1, 302 aa), DENOEST_RS11300 (WP_145771386.1, 305 aa), DENOEST_RS11485 (WP_145771990.1, 325 aa)
- LeuC, 3-isopropylmalate dehydratase large subunit (COG0065; EC 4.2.1.33): DENOEST_RS03495 (WP_145770021.1, 468 aa), DENOEST_RS11445 (WP_145772011.1, 465 aa), DENOEST_RS11455 (WP_145771996.1, 476 aa)
- LeuD, 3-isopropylmalate dehydratase small subunit (COG0066; EC 4.2.1.33): DENOEST_RS03510 (WP_145770079.1, 212 aa), DENOEST_RS11440 (WP_145771998.1, 216 aa), DENOEST_RS11450 (WP_145771997.1, 208 aa)
- IlvE, Branched-chain amino acid aminotransferase (COG0115; EC 2.6.1.42): DENOEST_RS03145 (WP_197970499.1, 575 aa), DENOEST_RS13770 (WP_145770980.1, 306 aa), DENOEST_RS15700 (WP_232096523.1, 287 aa)
- AspB, Alanine aminotransferase (COG0436; EC 2.6.1.2): DENOEST_RS09760 (WP_145769206.1, 408 aa), DENOEST_RS10910 (WP_145771314.1, 397 aa)
- TyrB, Aromatic amino acid transferase (COG1448; EC 2.6.1.57): DENOEST_RS07875 (WP_145768871.1, 400 aa)

Pathway or system: Isoleucine, leucine, valine biosynthesis.
